Biotin biosynthesis II

Organism: Oryza sativa Indica Group
Source: Plant Reactome R-OSI-1119610; GO: biotin biosynthetic process (GO:0009102)

Inferred computationally, by protein orthology, from the curated rice pathway; names of forms and residue numbers follow that pathway's proteins.

Part of: Cofactor biosyntheses

Steps in order:

Reaction 1: 8-amino-7-oxononanoate synthase
Reaction: pimeloyl-CoA + L-Ala -> 7-keto-8-aminopelargonate + CO2 + CoA-SH
Takes place in: cytosol
Catalysed by: 8-amino-7-oxononanoate synthase, 8-amino-7-oxononanoate synthase activity (EC 2.3.1.47)
Where:
  L-Ala = L-alanine zwitterion
  7-keto-8-aminopelargonate = 8-amino-7-oxononanoic acid
  CoA-SH = coenzyme A(4-)
  8-amino-7-oxononanoate synthase = any of BGIOSGA009243, BGIOSGA014711, BGIOSGA035341, BGIOSGA035213, BGIOSGA000201, BGIOSGA000202, BGIOSGA000200
Next: step 2

Reaction 2: adenosylmethionine--8-amino-7-oxononanoate aminotransferase
Reaction: 7-keto-8-aminopelargonate + AdoMet -> S-adenosyl-4-methylthio-2-oxobutanoate + 7,8-diaminopelargonate
Takes place in: cytosol
Catalysed by: adenosylmethionine--8-amino-7-oxononanoate transaminase, S-adenosyl-L-methionine:8-amino-7-oxononanoate transaminase activity (EC 2.6.1.62)
Where:
  AdoMet = S-adenosyl-L-methionine zwitterion
  S-adenosyl-4-methylthio-2-oxobutanoate = S-adenosyl-4-methylthio-2-oxobutanoic acid
  7,8-diaminopelargonate = 7,8-diaminononanoic acid
  adenosylmethionine--8-amino-7-oxononanoate transaminase = any of OsI_28220, BGIOSGA017874, BGIOSGA010778, BGIOSGA010154, BGIOSGA027374

Reaction 3: biotin synthase
Reaction: a sulfurated sulfur donor + a sulfur donor + dethiobiotin -> an unsulfurated sulfur acceptor + 9-mercaptodethiobiotin
Takes place in: cytosol
Catalysed by: BGIOSGA029084, biotin synthase activity (EC 2.8.1.6)
Next: step 4

Reaction 4: biotin synthase
Reaction: 9-mercaptodethiobiotin -> Btn
Takes place in: cytosol
Catalysed by: BGIOSGA029084, biotin synthase activity (EC 2.8.1.6)
Where:
  Btn = biotin

Participating genes (13): BGIOSGA000200, BGIOSGA000201, BGIOSGA000202, BGIOSGA009243, BGIOSGA010154, BGIOSGA010778, BGIOSGA014711, BGIOSGA017874, BGIOSGA027374, BGIOSGA029084, BGIOSGA035213, BGIOSGA035341, OsI_28220